Organism: Phyllostachys edulis
Source: MapMan bin assignment (PLAZA 5.0)

Genes assigned to this bin (727):
PH02Gene41864, PH02Gene38440, PH02Gene02177, PH02Gene19891, PH02Gene12590, PH02Gene16488, PH02Gene06596, PH02Gene41667, PH02Gene18623, PH02Gene37491, PH02Gene43395, PH02Gene11259, PH02Gene33658, PH02Gene19467, PH02Gene40162, PH02Gene16289, PH02Gene36401, PH02Gene26230, PH02Gene16698, PH02Gene46194, PH02Gene23692, PH02Gene29707, PH02Gene34517, PH02Gene43970, PH02Gene30790,
PH02Gene50728, PH02Gene37663, PH02Gene20751, PH02Gene44883, PH02Gene43444, PH02Gene50335, PH02Gene49710, PH02Gene25536, PH02Gene41730, PH02Gene44513, PH02Gene43984, PH02Gene18641, PH02Gene27559, PH02Gene09830, PH02Gene03688, PH02Gene44651, PH02Gene42879, PH02Gene44867, PH02Gene26845, PH02Gene39340, PH02Gene09118, PH02Gene19555, PH02Gene45807, PH02Gene02323, PH02Gene41669,
PH02Gene35207, PH02Gene23323, PH02Gene05224, PH02Gene50210, PH02Gene44113, PH02Gene16742, PH02Gene33982, PH02Gene29464, PH02Gene16111, PH02Gene10244, PH02Gene42471, PH02Gene37159, PH02Gene28119, PH02Gene45104, PH02Gene30775, PH02Gene46527, PH02Gene36740, PH02Gene38022, PH02Gene04830, PH02Gene40405, PH02Gene22179, PH02Gene46137, PH02Gene09841, PH02Gene19341, PH02Gene23332,
PH02Gene34827, PH02Gene00398, PH02Gene19571, PH02Gene48217, PH02Gene12473, PH02Gene40921, PH02Gene49677, PH02Gene32725, PH02Gene31115, PH02Gene20223, PH02Gene17051, PH02Gene25461, PH02Gene45051, PH02Gene13251, PH02Gene02016, PH02Gene40593, PH02Gene44868, PH02Gene37855, PH02Gene05320, PH02Gene33519, PH02Gene32190, PH02Gene51359, PH02Gene49383, PH02Gene17060, PH02Gene02721,
PH02Gene25769, PH02Gene42912, PH02Gene47981, PH02Gene02303, PH02Gene29212, PH02Gene02145, PH02Gene02797, PH02Gene35933, PH02Gene25074, PH02Gene49048, PH02Gene48335, PH02Gene13606, PH02Gene39841, PH02Gene13216, PH02Gene25961, PH02Gene48678, PH02Gene06173, PH02Gene49423, PH02Gene48856, PH02Gene03298, PH02Gene03515, PH02Gene40470, PH02Gene44792, PH02Gene09511, PH02Gene50419,
PH02Gene20885, PH02Gene20525, PH02Gene04064, PH02Gene17052, PH02Gene40772, PH02Gene21624, PH02Gene06809, PH02Gene24686, PH02Gene30898, PH02Gene24184, PH02Gene42432, PH02Gene30003, PH02Gene07873, PH02Gene36759, PH02Gene18831, PH02Gene08521, PH02Gene50350, PH02Gene44066, PH02Gene18443, PH02Gene03296, PH02Gene13267, PH02Gene03703, PH02Gene48131, PH02Gene38657, PH02Gene17844,
PH02Gene32092, PH02Gene14189, PH02Gene18549, PH02Gene26023, PH02Gene13113, PH02Gene33662, PH02Gene49279, PH02Gene45135, PH02Gene27556, PH02Gene35497, PH02Gene39109, PH02Gene48723, PH02Gene35008, PH02Gene47332, PH02Gene33640, PH02Gene03396, PH02Gene24319, PH02Gene34949, PH02Gene19547, PH02Gene27924, PH02Gene47362, PH02Gene50133, PH02Gene37146, PH02Gene46031, PH02Gene13812,
PH02Gene07618, PH02Gene43940, PH02Gene00047, PH02Gene18749, PH02Gene41780, PH02Gene33103, PH02Gene13250, PH02Gene48854, PH02Gene39529, PH02Gene25465, PH02Gene20893, PH02Gene28431, PH02Gene19027, PH02Gene46264, PH02Gene05598, PH02Gene12188, PH02Gene42563, PH02Gene50481, PH02Gene25904, PH02Gene28611, PH02Gene42473, PH02Gene25232, PH02Gene04505, PH02Gene33983, PH02Gene03074,
PH02Gene01227, PH02Gene23415, PH02Gene22303, PH02Gene17467, PH02Gene47052, PH02Gene43679, PH02Gene41119, PH02Gene28909, PH02Gene48633, PH02Gene42327, PH02Gene16778, PH02Gene15822, PH02Gene43548, PH02Gene03016, PH02Gene22996, PH02Gene39981, PH02Gene30794, PH02Gene38904, PH02Gene18624, PH02Gene29687, PH02Gene26972, PH02Gene38811, PH02Gene40830, PH02Gene28129, PH02Gene04506,
PH02Gene09117, PH02Gene51105, PH02Gene03474, PH02Gene13256, PH02Gene04682, PH02Gene09956, PH02Gene12069, PH02Gene24796, PH02Gene12236, PH02Gene23383, PH02Gene25854, PH02Gene21898, PH02Gene04011, PH02Gene04030, PH02Gene29607, PH02Gene18933, PH02Gene40655, PH02Gene37900, PH02Gene34100, PH02Gene39361, PH02Gene16746, PH02Gene39112, PH02Gene05941, PH02Gene46124, PH02Gene25535,
PH02Gene33704, PH02Gene08669, PH02Gene16634, PH02Gene48134, PH02Gene17966, PH02Gene41813, PH02Gene36042, PH02Gene08977, PH02Gene44801, PH02Gene44061, PH02Gene22210, PH02Gene46833, PH02Gene26703, PH02Gene03723, PH02Gene14967, PH02Gene11248, PH02Gene03126, PH02Gene27171, PH02Gene48806, PH02Gene36416, PH02Gene46945, PH02Gene01056, PH02Gene12000, PH02Gene35442, PH02Gene01679,
PH02Gene47367, PH02Gene00938, PH02Gene01274, PH02Gene50788, PH02Gene49851, PH02Gene09527, PH02Gene27416, PH02Gene04510, PH02Gene48267, PH02Gene33449, PH02Gene44060, PH02Gene50742, PH02Gene47968, PH02Gene20774, PH02Gene39468, PH02Gene23228, PH02Gene42253, PH02Gene36725, PH02Gene20008, PH02Gene32506, PH02Gene30624, PH02Gene24527, PH02Gene06594, PH02Gene39550, PH02Gene43341,
PH02Gene45864, PH02Gene39706, PH02Gene49819, PH02Gene49806, PH02Gene16071, PH02Gene27099, PH02Gene44074, PH02Gene16490, PH02Gene42559, PH02Gene35078, PH02Gene50591, PH02Gene37016, PH02Gene23325, PH02Gene13244, PH02Gene32388, PH02Gene30526, PH02Gene30861, PH02Gene41293, PH02Gene42556, PH02Gene36624, PH02Gene18436, PH02Gene34950, PH02Gene08201, PH02Gene48677, PH02Gene26573,
PH02Gene20124, PH02Gene17921, PH02Gene26658, PH02Gene18254, PH02Gene29272, PH02Gene11781, PH02Gene01807, PH02Gene35111, PH02Gene51087, PH02Gene13373, PH02Gene44640, PH02Gene44056, PH02Gene13371, PH02Gene16230, PH02Gene24843, PH02Gene18548, PH02Gene35702, PH02Gene31489, PH02Gene00535, PH02Gene50146, PH02Gene40025, PH02Gene36314, PH02Gene20848, PH02Gene36151, PH02Gene11775,
PH02Gene18230, PH02Gene21167, PH02Gene48952, PH02Gene18853, PH02Gene35275, PH02Gene20350, PH02Gene44725, PH02Gene00696, PH02Gene15524, PH02Gene45291, PH02Gene29361, PH02Gene25464, PH02Gene33705, PH02Gene21303, PH02Gene00636, PH02Gene08641, PH02Gene23955, PH02Gene31161, PH02Gene27202, PH02Gene50149, PH02Gene38962, PH02Gene16592, PH02Gene30263, PH02Gene44362, PH02Gene12692,
PH02Gene31486, PH02Gene00579, PH02Gene33727, PH02Gene45882, PH02Gene38487, PH02Gene30791, PH02Gene09515, PH02Gene43384, PH02Gene20914, PH02Gene30201, PH02Gene00901, PH02Gene22135, PH02Gene20842, PH02Gene18155, PH02Gene21853, PH02Gene08974, PH02Gene11453, PH02Gene44520, PH02Gene13249, PH02Gene35992, PH02Gene02242, PH02Gene09680, PH02Gene46030, PH02Gene27704, PH02Gene31872,
PH02Gene49930, PH02Gene23170, PH02Gene04123, PH02Gene50526, PH02Gene16916, PH02Gene34825, PH02Gene50783, PH02Gene41963, PH02Gene00091, PH02Gene25176, PH02Gene36772, PH02Gene07635, PH02Gene44361, PH02Gene47011, PH02Gene24743, PH02Gene37098, PH02Gene00794, PH02Gene18895, PH02Gene46202, PH02Gene17050, PH02Gene07938, PH02Gene42252, PH02Gene25291, PH02Gene15729, PH02Gene43677,
PH02Gene49491, PH02Gene21813, PH02Gene26715, PH02Gene18750, PH02Gene06551, PH02Gene23521, PH02Gene00086, PH02Gene10307, PH02Gene21176, PH02Gene17040, PH02Gene06576, PH02Gene02872, PH02Gene46221, PH02Gene28952, PH02Gene33516, PH02Gene37869, PH02Gene43255, PH02Gene43759, PH02Gene40568, PH02Gene09842, PH02Gene11575, PH02Gene39150, PH02Gene02030, PH02Gene07520, PH02Gene00299,
PH02Gene09390, PH02Gene49007, PH02Gene05322, PH02Gene44767, PH02Gene49945, PH02Gene14493, PH02Gene04404, PH02Gene25174, PH02Gene03825, PH02Gene10027, PH02Gene14637, PH02Gene20222, PH02Gene34925, PH02Gene00549, PH02Gene05692, PH02Gene01803, PH02Gene50187, PH02Gene35431, PH02Gene28112, PH02Gene32606, PH02Gene47571, PH02Gene50017, PH02Gene26471, PH02Gene31361, PH02Gene12955,
PH02Gene42927, PH02Gene49041, PH02Gene49122, PH02Gene09115, PH02Gene19546, PH02Gene28264, PH02Gene42236, PH02Gene35780, PH02Gene08976, PH02Gene09484, PH02Gene21170, PH02Gene18455, PH02Gene27706, PH02Gene11492, PH02Gene43208, PH02Gene11001, PH02Gene03132, PH02Gene50022, PH02Gene22778, PH02Gene10533, PH02Gene19552, PH02Gene07640, PH02Gene25653, PH02Gene17049, PH02Gene43312,
PH02Gene07638, PH02Gene16110, PH02Gene18637, PH02Gene35003, PH02Gene41497, PH02Gene22518, PH02Gene17005, PH02Gene17061, PH02Gene16075, PH02Gene23573, PH02Gene43151, PH02Gene42472, PH02Gene28880, PH02Gene15322, PH02Gene04507, PH02Gene50966, PH02Gene41676, PH02Gene04750, PH02Gene13379, PH02Gene12971, PH02Gene14066, PH02Gene03452, PH02Gene21272, PH02Gene27103, PH02Gene19587,
PH02Gene13264, PH02Gene37043, PH02Gene18447, PH02Gene44494, PH02Gene28979, PH02Gene22447, PH02Gene49490, PH02Gene00751, PH02Gene14521, PH02Gene31488, PH02Gene49854, PH02Gene27479, PH02Gene28990, PH02Gene29142, PH02Gene41034, PH02Gene17047, PH02Gene22795, PH02Gene08623, PH02Gene24224, PH02Gene17048, PH02Gene24916, PH02Gene34404, PH02Gene01306, PH02Gene00420, PH02Gene24320,
PH02Gene48329, PH02Gene30987, PH02Gene30704, PH02Gene40389, PH02Gene11982, PH02Gene20944, PH02Gene03756, PH02Gene48601, PH02Gene13114, PH02Gene41698, PH02Gene43674, PH02Gene30331, PH02Gene11784, PH02Gene48054, PH02Gene29235, PH02Gene03355, PH02Gene09734, PH02Gene07064, PH02Gene21625, PH02Gene26621, PH02Gene50080, PH02Gene42248, PH02Gene47081, PH02Gene12673, PH02Gene21620,
PH02Gene41732, PH02Gene28745, PH02Gene32550, PH02Gene47543, PH02Gene46538, PH02Gene40215, PH02Gene40913, PH02Gene30202, PH02Gene25474, PH02Gene15161, PH02Gene02868, PH02Gene21721, PH02Gene26768, PH02Gene51222, PH02Gene44512, PH02Gene09319, PH02Gene35038, PH02Gene42388, PH02Gene29732, PH02Gene13211, PH02Gene03415, PH02Gene24038, PH02Gene20605, PH02Gene39531, PH02Gene35667,
PH02Gene11777, PH02Gene40463, PH02Gene26356, PH02Gene29697, PH02Gene25366, PH02Gene35488, PH02Gene19556, PH02Gene04376, PH02Gene48362, PH02Gene41259, PH02Gene48884, PH02Gene05353, PH02Gene45098, PH02Gene44103, PH02Gene28585, PH02Gene45614, PH02Gene40151, PH02Gene51257, PH02Gene06986, PH02Gene02709, PH02Gene40712, PH02Gene47096, PH02Gene16487, PH02Gene14214, PH02Gene39202,
PH02Gene29038, PH02Gene27096, PH02Gene48532, PH02Gene24859, PH02Gene17451, PH02Gene28178, PH02Gene15377, PH02Gene28159, PH02Gene48166, PH02Gene28661, PH02Gene13117, PH02Gene34299, PH02Gene40804, PH02Gene48137, PH02Gene05531, PH02Gene37696, PH02Gene42505, PH02Gene36711, PH02Gene49421, PH02Gene25123, PH02Gene28756, PH02Gene44929, PH02Gene11242, PH02Gene45827, PH02Gene45033,
PH02Gene44052, PH02Gene48580, PH02Gene07291, PH02Gene50864, PH02Gene26885, PH02Gene34695, PH02Gene06553, PH02Gene48226, PH02Gene19901, PH02Gene48547, PH02Gene48167, PH02Gene34346, PH02Gene01809, PH02Gene21622, PH02Gene51287, PH02Gene47079, PH02Gene01519, PH02Gene22208, PH02Gene24000, PH02Gene11307, PH02Gene39793, PH02Gene35432, PH02Gene12694, PH02Gene49963, PH02Gene47012,
PH02Gene31134, PH02Gene40046, PH02Gene23519, PH02Gene31269, PH02Gene03227, PH02Gene27702, PH02Gene47828, PH02Gene04668, PH02Gene32218, PH02Gene36913, PH02Gene47537, PH02Gene48690, PH02Gene15325, PH02Gene44469, PH02Gene50280, PH02Gene19336, PH02Gene40610, PH02Gene20047, PH02Gene43367, PH02Gene22202, PH02Gene03869, PH02Gene02309, PH02Gene20683, PH02Gene26315, PH02Gene15763,
PH02Gene50245, PH02Gene42138, PH02Gene20946, PH02Gene46289, PH02Gene13653, PH02Gene25572, PH02Gene19844, PH02Gene42275, PH02Gene04373, PH02Gene16173, PH02Gene19369, PH02Gene34826, PH02Gene47674, PH02Gene29463, PH02Gene51239, PH02Gene37225, PH02Gene09116, PH02Gene39530, PH02Gene33979, PH02Gene24372, PH02Gene08027, PH02Gene34828, PH02Gene00429, PH02Gene26070, PH02Gene13243,
PH02Gene20892, PH02Gene04118

MapMan bin: Enzyme classification > EC_2 transferases > EC_2.7 transferase transferring phosphorus-containing group
Identifier: 50.2.7
Parent bin: Enzyme classification > EC_2 transferases
